IMP biosynthesis via salvage pathway in Paramuribaculum intestinale

Class: Purine metabolism. Proteins placed by automatic annotation (unreviewed entries).

Sub-pathway: IMP from hypoxanthine
Step 1 of 1: hypoxanthine phosphoribosyltransferase (EC 2.4.2.8). Genes: hpt (C5O25_03170, A0A2V1IXY9)
  GMP + diphosphate = guanine + 5-phospho-alpha-D-ribose 1-diphosphate [RHEA:25424]
  IMP + diphosphate = hypoxanthine + 5-phospho-alpha-D-ribose 1-diphosphate [RHEA:17973]
